Pathway: Xylene degradation - Agrobacterium sp. 33MFTa1.1
KEGG pathway agt00622
Organism: Agrobacterium sp. 33MFTa1.1 (Prokaryotes > Bacteria > Alphaproteobacteria > Agrobacterium)
The steps and any description are KEGG's general ones. This genome's genes are matched to them by orthology.
Class: Metabolism > Xenobiotics biodegradation and metabolism

## Reactions
  p-Tolualdehyde => Toluate. p-Tolualdehyde + NADP+ + H2O <=> Toluate + NADPH + H+ (R05289, EC 1.2.1.28). Catalysed by benzaldehyde dehydrogenase (NAD): EYD00_23790.
  2-Methylbenzaldehyde => o-Toluate. 2-Methylbenzaldehyde + NADP+ + H2O <=> o-Toluate + NADPH + H+ (R05663, EC 1.2.1.28). Catalysed by benzaldehyde dehydrogenase (NAD): EYD00_23790.
  3-Methylbenzaldehyde => m-Methylbenzoate. 3-Methylbenzaldehyde + NADP+ + H2O <=> m-Methylbenzoate + NADPH + H+ (R05664, EC 1.2.1.28). Catalysed by benzaldehyde dehydrogenase (NAD): EYD00_23790.
  2-Hydroxy-2,4-pentadienoate => 4-Hydroxy-2-oxopentanoate. 2-Hydroxy-2,4-pentadienoate + H2O <=> 4-Hydroxy-2-oxopentanoate (R02601, EC 4.2.1.80). Catalysed by 2-keto-4-pentenoate hydratase: EYD00_25585, EYD00_22070.
  4-Methylcatechol => 2-Hydroxy-5-methyl-cis,cis-muconic semialdehyde. 4-Methylcatechol + Oxygen <=> 2-Hydroxy-5-methyl-cis,cis-muconic semialdehyde (R05295, EC 1.13.11.2). Catalysed by catechol 2,3-dioxygenase: EYD00_02810, EYD00_02255.
  2-Hydroxy-5-methyl-cis,cis-muconate <=> 2-Oxo-5-methyl-cis-muconate (R05389, EC 5.3.2.6). Catalysed by 4-oxalocrotonate tautomerase: EYD00_19315.
  2,3-Dihydroxytoluene => 2-Hydroxy-6-keto-2,4-heptadienoate. 2,3-Dihydroxytoluene + Oxygen <=> 2-Hydroxy-6-keto-2,4-heptadienoate (R04089, EC 1.13.11.2). Catalysed by catechol 2,3-dioxygenase: EYD00_02810, EYD00_02255.

## Compounds on the reference map, across all species
Pyruvate; Acetyl-CoA; Acetaldehyde; Propanoyl-CoA; Propanal; 2-Hydroxy-2,4-pentadienoate; Toluate; 2,3-Dihydroxytoluene; 4-Hydroxy-2-oxopentanoate; 2-Hydroxy-6-keto-2,4-heptadienoate; p-Cymene; p-Cumic alcohol; 4-Isopropylbenzaldehyde; p-Cumate; cis-2,3-Dihydroxy-2,3-dihydro-p-cumate; 2,3-Dihydroxy-p-cumate; 2-Hydroxy-3-carboxy-6-oxo-7-methylocta-2,4-dienoate; 2-Hydroxy-6-oxo-7-methylocta-2,4-dienoate; 1,6-Dihydroxy-5-methylcyclohexa-2,4-dienecarboxylate; cis-1,2-Dihydroxy-4-methylcyclohexa-3,5-diene-1-carboxylate; 4-Methylcatechol; 1,2-Dihydroxy-6-methylcyclohexa-3,5-dienecarboxylate; p-Xylene; 4-Methylbenzyl alcohol; p-Tolualdehyde; 2-Hydroxy-5-methyl-cis,cis-muconic semialdehyde; 4-Hydroxy-2-oxohexanoic acid; m-Xylene; 3-Methylbenzaldehyde; m-Methylbenzoate; o-Xylene; 2-Methylbenzyl alcohol; 2-Methylbenzaldehyde; o-Toluate; 3-Methylbenzyl alcohol; 2-Hydroxy-5-methyl-cis,cis-muconate; 2-Oxo-5-methyl-cis-muconate; 2-Hydroxy-cis-hex-2,4-dienoate

## Related pathways
  Glycolysis / Gluconeogenesis; Citrate cycle (TCA cycle); Toluene degradation; Propanoate metabolism
